Path2Models BMID000000141686: Inositol phosphate metabolism
Organism: Mycoplasma leachii (strain DSM 21131 / NCTC 10133 / N29 / PG50)
1 reaction and 2 genes.
The model assigns no subsystems; reactions are grouped by the KEGG pathway of their KEGG reaction, so a group may be only a fragment of its pathway. Arrows are two-way because the pipeline did not curate directions.

1. D-glyceraldehyde-3-phosphate aldose-ketose-isomerase (MNXR5115_i), EC 5.3.1.1
   glycerone phosphate ⇌ D-glyceraldehyde 3-phosphate  (intracellular)
   Genes: MSB_A0781 or MetaCyc_GC0N_776_MONOMER
   KEGG R01015